Complex: Predicted complex CCDC9-EIF4A3-GPALPP1-GPATCH8 and others
Organism: Homo sapiens
Complex Portal accession: CPX-12371

Components:
1. SAP18 (Histone deacetylase complex subunit SAP18, UniProt O00422)
2. NKTR (NK-tumor recognition protein, UniProt P30414)
3. EIF4A3 (Eukaryotic initiation factor 4A-III, UniProt P38919)
4. ZC3H14 (Zinc finger CCCH domain-containing protein 14, UniProt Q6PJT7)
5. GPALPP1 (GPALPP motifs-containing protein 1, UniProt Q8IXQ4)
6. PNN (Pinin, UniProt Q9H307)
7. GPATCH8 (G patch domain-containing protein 8, UniProt Q9UKJ3)
8. CCDC9 (Coiled-coil domain-containing protein 9, UniProt Q9Y3X0)

hu.MAP: huMAP3_05740.1
Evidence: machine learning method evidence used in automatic assertion (ECO:0008004)